# Peptidoglycan biosynthesis - Legionella clemsonensis
KEGG pathway lcd00550
Organism: Legionella clemsonensis (Prokaryotes > Bacteria > other Gammaproteobacteria > Legionella)
Projected from a reference pathway through KEGG orthologs, so not all of it need apply to this organism.
Class: Metabolism > Glycan biosynthesis and metabolism

Peptidoglycan is a macromolecule made of long aminosugar strands cross-linked by short peptides. It forms the cell wall in bacteria surrounding the cytoplasmic membrane. The glycan strands are typically comprised of repeating N-acetylglucosamine (GlcNAc) and N-acetylmuramic acid (MurNAc) disaccharides. Each MurNAc is linked to a peptide of three to five amino acid residues. Disaccharide subunits are first assembled on the cytoplasmic side of the bacterial membrane on a polyisoprenoid anchor (lipid I and II). Polymerization of disaccharide subunits by transglycosylases and cross-linking of glycan strands by transpeptidases occur on the other side of the membrane. Bacterial cell wall biosynthesis inhibitors form a major class of antibiotics.

Reactions:
  UDP-N-acetyl-alpha-D-glucosamine => UDP-N-acetyl-3-(1-carboxyvinyl)-D-glucosamine. Phosphoenolpyruvate + UDP-N-acetyl-alpha-D-glucosamine <=> UDP-N-acetyl-3-(1-carboxyvinyl)-D-glucosamine + Orthophosphate (R00660, EC 2.5.1.7). Catalysed by UDP-N-acetylglucosamine 1-carboxyvinyltransferase: murA (clem_04835).
  UDP-N-acetyl-3-(1-carboxyvinyl)-D-glucosamine => UDP-N-acetylmuramate. UDP-N-acetylmuramate + NAD+ <=> UDP-N-acetyl-3-(1-carboxyvinyl)-D-glucosamine + NADH + H+ (R03191, EC 1.3.1.98). Catalysed by UDP-N-acetylmuramate dehydrogenase: murB (clem_01900).
  UDP-N-acetylmuramate => UDP-N-acetylmuramoyl-L-alanine. ATP + UDP-N-acetylmuramate + L-Alanine <=> ADP + Orthophosphate + UDP-N-acetylmuramoyl-L-alanine (R03193, EC 6.3.2.8). Catalysed by UDP-N-acetylmuramate--alanine ligase: murC (clem_01895).
  UDP-N-acetylmuramoyl-L-alanine => UDP-N-acetylmuramoyl-L-alanyl-D-glutamate. ATP + UDP-N-acetylmuramoyl-L-alanine + D-Glutamate <=> ADP + Orthophosphate + UDP-N-acetylmuramoyl-L-alanyl-D-glutamate (R02783, EC 6.3.2.9). Catalysed by UDP-N-acetylmuramoylalanine--D-glutamate ligase: murD (clem_01885).
  UDP-N-acetylmuramoyl-L-alanyl-gamma-D-glutamyl-L-lysine + D-Alanyl-D-alanine => UDPMurNAc(oyl-L-Ala-D-gamma-Glu-L-Lys-D-Ala-D-Ala). ATP + UDP-N-acetylmuramoyl-L-alanyl-gamma-D-glutamyl-L-lysine + D-Alanyl-D-alanine <=> ADP + Orthophosphate + UDPMurNAc(oyl-L-Ala-D-gamma-Glu-L-Lys-D-Ala-D-Ala) (R04573, EC 6.3.2.10). Catalysed by UDP-N-acetylmuramoyl-tripeptide--D-alanyl-D-alanine ligase: murF (clem_01875).
  UDPMurNAc(oyl-L-Ala-D-gamma-Glu-L-Lys-D-Ala-D-Ala) + di-trans,poly-cis-Undecaprenyl phosphate => MurAc(oyl-L-Ala-D-gamma-Glu-L-Lys-D-Ala-D-Ala)-diphospho-undecaprenol. UDPMurNAc(oyl-L-Ala-D-gamma-Glu-L-Lys-D-Ala-D-Ala) + di-trans,poly-cis-Undecaprenyl phosphate <=> UMP + MurAc(oyl-L-Ala-D-gamma-Glu-L-Lys-D-Ala-D-Ala)-diphospho-undecaprenol (R05629, EC 2.7.8.13). Catalysed by phospho-N-acetylmuramoyl-pentapeptide-transferase: mraY (clem_01880).
  MurAc(oyl-L-Ala-D-gamma-Glu-L-Lys-D-Ala-D-Ala)-diphospho-undecaprenol => Undecaprenyl-diphospho-N-acetylmuramoyl-(N-acetylglucosamine)-L-alanyl-gamma-D-glutamyl-L-lysyl-D-alanyl-D-alanine. MurAc(oyl-L-Ala-D-gamma-Glu-L-Lys-D-Ala-D-Ala)-diphospho-undecaprenol + UDP-N-acetyl-alpha-D-glucosamine <=> Undecaprenyl-diphospho-N-acetylmuramoyl-(N-acetylglucosamine)-L-alanyl-gamma-D-glutamyl-L-lysyl-D-alanyl-D-alanine + UDP (R05662, EC 2.4.1.227). Catalysed by UDP-N-acetylglucosamine--N-acetylmuramyl-(pentapeptide) pyrophosphoryl-undecaprenol N-acetylglucosamine transferase: murG (clem_09135).
  UDP-N-acetylmuramoyl-L-alanyl-D-glutamate => UDP-N-acetylmuramoyl-L-alanyl-gamma-D-glutamyl-meso-2,6-diaminopimelate. ATP + UDP-N-acetylmuramoyl-L-alanyl-D-glutamate + meso-2,6-Diaminoheptanedioate <=> ADP + Orthophosphate + UDP-N-acetylmuramoyl-L-alanyl-gamma-D-glutamyl-meso-2,6-diaminopimelate (R02788, EC 6.3.2.13). Catalysed by UDP-N-acetylmuramoyl-L-alanyl-D-glutamate--2,6-diaminopimelate ligase: murE (clem_04400).
  UDP-N-acetylmuramoyl-L-alanyl-gamma-D-glutamyl-meso-2,6-diaminopimelate + D-Alanyl-D-alanine => UDP-N-acetylmuramoyl-L-alanyl-D-glutamyl-6-carboxy-L-lysyl-D-alanyl-D-alanine. ATP + UDP-N-acetylmuramoyl-L-alanyl-gamma-D-glutamyl-meso-2,6-diaminopimelate + D-Alanyl-D-alanine <=> ADP + Orthophosphate + UDP-N-acetylmuramoyl-L-alanyl-D-glutamyl-6-carboxy-L-lysyl-D-alanyl-D-alanine (R04617, EC 6.3.2.10). Catalysed by UDP-N-acetylmuramoyl-tripeptide--D-alanyl-D-alanine ligase: murF.
  UDP-N-acetylmuramoyl-L-alanyl-D-glutamyl-6-carboxy-L-lysyl-D-alanyl-D-alanine + di-trans,poly-cis-Undecaprenyl phosphate => Undecaprenyl-diphospho-N-acetylmuramoyl-L-alanyl-D-glutamyl-meso-2,6-diaminopimeloyl-D-alanyl-D-alanine. UDP-N-acetylmuramoyl-L-alanyl-D-glutamyl-6-carboxy-L-lysyl-D-alanyl-D-alanine + di-trans,poly-cis-Undecaprenyl phosphate <=> UMP + Undecaprenyl-diphospho-N-acetylmuramoyl-L-alanyl-D-glutamyl-meso-2,6-diaminopimeloyl-D-alanyl-D-alanine (R05630, EC 2.7.8.13). Catalysed by phospho-N-acetylmuramoyl-pentapeptide-transferase: mraY.
  Undecaprenyl-diphospho-N-acetylmuramoyl-L-alanyl-D-glutamyl-meso-2,6-diaminopimeloyl-D-alanyl-D-alanine => Undecaprenyl-diphospho-N-acetylmuramoyl-(N-acetylglucosamine)-L-alanyl-D-glutamyl-meso-2,6-diaminopimeloyl-D-alanyl-D-alanine. Undecaprenyl-diphospho-N-acetylmuramoyl-L-alanyl-D-glutamyl-meso-2,6-diaminopimeloyl-D-alanyl-D-alanine + UDP-N-acetyl-alpha-D-glucosamine <=> Undecaprenyl-diphospho-N-acetylmuramoyl-(N-acetylglucosamine)-L-alanyl-D-glutamyl-meso-2,6-diaminopimeloyl-D-alanyl-D-alanine + UDP (R05032, EC 2.4.1.227). Catalysed by UDP-N-acetylglucosamine--N-acetylmuramyl-(pentapeptide) pyrophosphoryl-undecaprenol N-acetylglucosamine transferase: murG.
  UDP-N-acetyl-3-(1-carboxyvinyl)-D-glucosamine => UDP-N-acetylmuramate. UDP-N-acetylmuramate + NADP+ <=> UDP-N-acetyl-3-(1-carboxyvinyl)-D-glucosamine + NADPH + H+ (R03192, EC 1.3.1.98). Catalysed by UDP-N-acetylmuramate dehydrogenase: murB.
  D-Alanine <=> D-Alanyl-D-alanine. ATP + 2 D-Alanine <=> ADP + Orthophosphate + D-Alanyl-D-alanine (R01150, EC 6.3.2.4). Catalysed by D-alanine-D-alanine ligase: ddlA (clem_01905).
  trans,trans-Farnesyl diphosphate => di-trans,poly-cis-Undecaprenyl diphosphate. trans,trans-Farnesyl diphosphate + 8 Isopentenyl diphosphate <=> di-trans,poly-cis-Undecaprenyl diphosphate + 8 Diphosphate (R06447, EC 2.5.1.31). Catalysed by undecaprenyl diphosphate synthase: ispU (clem_11970).

Other genes on the map:
  mrcA (clem_04515): Penicillin-binding protein 1A [K05366; EC 2.4.99.28, 3.4.16.4]
  pbpF (clem_06700): Penicillin-binding protein 1F [K05367; EC 2.4.99.28]
  ftsW (clem_01890): Lipid II flippase FtsW [K03588; EC 2.4.99.28]
  mrdB (clem_06210): Rod shape-determining protein RodA [K05837; EC 2.4.99.28]
  spoVD (clem_06215): Stage V sporulation protein [K05515; EC 3.4.16.4]
  ftsI (clem_04395): Peptidoglycan synthase FtsI precursor [K03587; EC 3.4.16.4]
  dacA (clem_06655): D-alanyl-D-alanine carboxypeptidase DacA precursor [K07258; EC 3.4.16.4]
  dacB (clem_02045): D-alanyl-D-alanine carboxypeptidase DacB precursor [K07259; EC 3.4.16.4, 3.4.21.-]

Compounds on the reference map, across all species:
UDP-N-acetyl-alpha-D-glucosamine; D-Alanine; trans,trans-Farnesyl diphosphate; UDP-N-acetylmuramoyl-L-alanyl-D-glutamate; D-Alanyl-D-alanine; UDP-N-acetylmuramate; UDP-N-acetylmuramoyl-L-alanine; di-trans,poly-cis-Undecaprenyl diphosphate; UDP-N-acetyl-3-(1-carboxyvinyl)-D-glucosamine; UDPMurNAc(oyl-L-Ala-D-gamma-Glu-L-Lys-D-Ala-D-Ala); MurAc(oyl-L-Ala-D-gamma-Glu-L-Lys-D-Ala-D-Ala)-diphospho-undecaprenol; UDP-N-acetylmuramoyl-L-alanyl-gamma-D-glutamyl-meso-2,6-diaminopimelate; UDP-N-acetylmuramoyl-L-alanyl-D-glutamyl-6-carboxy-L-lysyl-D-alanyl-D-alanine; UDP-N-acetylmuramoyl-L-alanyl-gamma-D-glutamyl-L-lysine; Undecaprenyl-diphospho-N-acetylmuramoyl-(N-acetylglucosamine)-L-alanyl-gamma-D-glutamyl-L-lysyl-D-alanyl-D-alanine; Undecaprenyl-diphospho-N-acetylmuramoyl-(N-acetylglucosamine)-L-alanyl-D-isoglutaminyl-L-lysyl-D-alanyl-D-alanine; Undecaprenyl-diphospho-N-acetylmuramoyl-(N-acetylglucosamine)-L-alanyl-D-isoglutaminyl-L-lysyl-(glycyl)5-D-alanyl-D-alanine; Crosslinked peptidoglycan; Undecaprenyl-diphospho-N-acetylmuramoyl-L-alanyl-D-glutamyl-meso-2,6-diaminopimeloyl-D-alanyl-D-alanine; Undecaprenyl-diphospho-N-acetylmuramoyl-(N-acetylglucosamine)-L-alanyl-D-glutamyl-meso-2,6-diaminopimeloyl-D-alanyl-D-alanine; Undecaprenyl-diphospho-N-acetylmuramoyl-(N-acetylglucosamine)-L-alanyl-D-isoglutaminyl-L-lysyl-(glycyl)-D-alanyl-D-alanine; Undecaprenyl-diphospho-N-acetylmuramoyl-(N-acetylglucosamine)-L-alanyl-D-isoglutaminyl-L-lysyl-(glycyl)3-D-alanyl-D-alanine; Undecaprenyl-diphospho-N-acetylmuramoyl-(N-acetylglucosamine)-L-alanyl-gamma-D-glutamyl-L-lysyl-(L-alanyl-L-alanyl)-D-alanyl-D-alanine; Undecaprenyl-diphospho-N-acetylmuramoyl-(N-acetylglucosamine)-L-alanyl-gamma-D-glutamyl-L-lysyl-(L-alanyl)-D-alanyl-D-alanine; di-trans,poly-cis-Undecaprenyl phosphate; di-trans,poly-cis-Undecaprenol; UDP-N-acetyl-alpha-D-muramoyl-L-alanyl-L-glutamate

Related pathways:
  D-Amino acid metabolism; Amino sugar and nucleotide sugar metabolism; Terpenoid backbone biosynthesis
